Mucin type O-Glycan biosynthesis in Gallus gallus
Subsystem of Path2Models BMID000000141254, a genome-scale metabolic model of Gallus gallus. It holds 9 reactions and 26 genes.
The model assigns no subsystems; reactions are grouped by the KEGG pathway of their KEGG reaction, so a group may be only a fragment of its pathway. Arrows are two-way because the pipeline did not curate directions.

reaction | equation | compartment | EC | gene rule | PMID
MNXR57037_i: UDP-N-acetyl-D-glucosamine:O-oligosaccharide-glycoprotein (N-acetyl-D-glucosamine to N-acetyl-D-galactosamine of N-acetyl-beta-D-glucosaminyl-1,3-N-acetyl-D-galactosaminyl-R) beta-1,6-N-acetyl-D-glucosaminyltransferase | H(+) + UDP + N-Acetyl-beta-D-glucosaminyl-1,6-(N-acetyl-beta-D-glucosaminyl-1,3)-N-acetyl-D-galactosaminyl-R <-> UDP-N-acetyl-alpha-D-glucosamine(2-) + N-Acetyl-beta-D-glucosaminyl-1,3-N-acetyl-D-galactosaminyl-R | intracellular | 2.4.1.148 | GCNT3 | -
MNXR59961_i | UDP + MNXM9263 <-> UDP-N-acetyl-alpha-D-glucosamine(2-) + MNXM5996 | intracellular | 2.4.1.102, 2.4.1.148 | GCNT1 | -
MNXR16361_i | CMP-N-acetyl-beta-neuraminate + MNXM5996 <-> MNXM13343 + CMP | intracellular | 2.4.99.3 | ST6GALNAC1 | -
MNXR59958_i | UDP + MNXM5996 <-> UDP-N-acetyl-alpha-D-galactosamine + Protein serine | intracellular | 2.4.1.41 | GALNT10 or GALNT9 or WBSCR17 or GALNT11 or GALNT15 or GALNT1 or GALNT12 or GALNT14 or GALNT2 or GALNTL6 or GALNT7 or GALNT18 or GALNT16 or GALNT3 or GALNT13 or GALNT5 or GALNT6 | -
MNXR59959_i | UDP + Peptide beta-D-galactosyl-(1->3)-N-acetyl-alpha-D-galactosaminyl-L-serine <-> MNXM5996 + UDP-alpha-D-galactose | intracellular | 2.4.1.122 | C1GALT1 or C1GALT1C1 | -
MNXR60463_i | UDP-alpha-D-galactose + MNXM9263 <-> MNXM13371 + UDP | intracellular | 2.4.1.- | B4GALT5 | -
MNXR59962_i | UDP + beta-D-Galactosyl-1,3-(N-acetyl-beta-D-glucosaminyl-1,6)-N-acetyl-D-galactosaminyl-R <-> UDP-N-acetyl-alpha-D-glucosamine(2-) + Peptide beta-D-galactosyl-(1->3)-N-acetyl-alpha-D-galactosaminyl-L-serine | intracellular | 2.4.1.102 | GCNT4 or GCNT1 or GCNT3 | -
MNXR36234_i | CMP-N-acetyl-beta-neuraminate + Peptide beta-D-galactosyl-(1->3)-N-acetyl-alpha-D-galactosaminyl-L-serine <-> CMP + α-N-acetylneuraminyl-2,3-β-D-galactosyl-1,3-N-acetyl-α-D-galactosaminyl-R | intracellular | 2.4.99.4 | ST3GAL2 or ST3GAL1 | -
MNXR36235_i | CMP-N-acetyl-beta-neuraminate + α-N-acetylneuraminyl-2,3-β-D-galactosyl-1,3-N-acetyl-α-D-galactosaminyl-R <-> MNXM13329 + CMP | intracellular | 2.4.99.3 | ST6GALNAC1 | -